ATP-dependent chromatin remodeling - Bos taurus (cow)
KEGG pathway bta03082
Organism: Bos taurus (cow) (Eukaryotes > Animals > Mammals > Artiodactyla)
Genes are placed on KEGG's reference pathway by orthology. The organism may not use every step.
Class: Genetic Information Processing > Chromosome

[Genes]
POLE3 (510678): DNA polymerase epsilon subunit 3 [K02326; EC 2.7.7.7]
RUVBL1 (511475): ruvB-like 1 [K04499; EC 5.6.2.4]
UCHL5 (282110): ubiquitin carboxyl-terminal hydrolase isozyme L5 [K05610; EC 3.4.19.12]
ACTB (280979): actin, cytoplasmic 1 [K05692]
ACTG1 (404122): actin, cytoplasmic 2 [K05692]
HDAC1 (404126): histone deacetylase 1 [K06067; EC 3.5.1.98]
HDAC2 (407223): histone deacetylase 2 [K06067; EC 3.5.1.98]
TRRAP (507169): transformation/transcription domain-associated protein [K08874]
YY1 (534353): transcriptional repressor protein YY1 [K09201]
RBBP4 (767940): histone-binding protein RBBP4 [K10752]
790218: LOW QUALITY PROTEIN: histone-binding protein RBBP4-like [K10752]
H2AC19 (100297758): histone H2A type 2-A [K11251]
H2AC17 (104968446): histone H2A type 1 [K11251]
H2AC7 (104975683): histone H2A type 1 [K11251]
H2AC4 (104975684): histone H2A type 1-B [K11251]
H2AZ1 (287016): histone H2A.Z [K11251]
H2AC6 (506900): histone H2A type 1-C [K11251]
H2AC20 (513666): histone H2A type 2-C [K11251]
H2AL1Q (523631): H2A.L variant histone 1Q [K11251]
524176: histone H2A type 1 [K11251]
524236: histone H2A type 1-B [K11251]
H2AC8 (524808): histone H2A type 1-B [K11251]
528006: Histone H2A-Bbd (H2A Barr body-deficient)-like [K11251]
H2AC16 (529277): histone H2A type 1 [K11251]
H2AX (531733): histone H2A.x [K11251]
MACROH2A1 (532990): core histone macro-H2A.1 [K11251]
MACROH2A2 (537167): core histone macro-H2A.2 [K11251]
H2AC25 (538911): histone H2A type 3 [K11251]
H2AC18 (541108): histone H2A type 2-A [K11251]
H2AZ2 (613618): histone H2A.V [K11251]
614881: histone H2A type 3 [K11251]
H2AC15 (614970): histone H2A type 1-D [K11251]
H2AC21 (614974): histone H2A type 2-B [K11251]
H2AC11 (616611): histone H2A type 1 [K11251]
H2AC12 (616634): histone H2A type 1-H [K11251]
H2AC14 (616790): H2A clustered histone 14 [K11251]
H2AL3 (617633): histone H2A-Bbd type 1 [K11251]
H2AJ (618489): histone H2A.J [K11251]
H2AC10 (618824): histone H2A type 1 [K11251]
H2AC13 (783767): histone H2A type 1-J [K11251]
H2AC1 (787441): histone H2A type 1-A [K11251]
788724: histone H2A type 2-A [K11251]
KAT5 (505619): histone acetyltransferase KAT5 [K11304; EC 2.3.1.48]
ING3 (513000): inhibitor of growth protein 3 [K11319]
EP400 (538310): E1A-binding protein p400 [K11320; EC 5.6.2.-]
101902951: bromodomain-containing protein 8 [K11321]
BRD8 (539896): bromodomain-containing protein 8 [K11321]
EPC1 (534386): enhancer of polycomb homolog 1 [K11322]
EPC2 (539432): enhancer of polycomb homolog 2 [K11322]
DMAP1 (508127): DNA methyltransferase 1-associated protein 1 [K11324]
RUVBL2 (511048): ruvB-like 2 [K11338; EC 5.6.2.3]
MORF4L1 (614390): mortality factor 4-like protein 1 [K11339]
785568: LOW QUALITY PROTEIN: mortality factor 4-like protein 1 [K11339]
ACTL6A (100125416): actin-like protein 6A [K11340]
YEATS4 (615330): YEATS domain-containing protein 4 [K11341]
MORF4L2 (538442): mortality factor 4-like protein 2 [K11342]
MRGBP (616297): MRG/MORF4L-binding protein [K11343]
MEAF6 (540599): chromatin modification-related protein MEAF6 [K11344]
MBD2 (100337206): methyl-CpG-binding domain protein 2 isoform X1 [K11590]
MBD3 (616090): methyl-CpG-binding domain protein 3 [K11591]
CHD3 (532673): chromodomain-helicase-DNA-binding protein 3 isoform X1 [K11642; EC 5.6.2.-]
CHD4 (506402): chromodomain-helicase-DNA-binding protein 4 [K11643; EC 5.6.2.-]
SMARCA4 (414274): transcription activator BRG1 [K11647; EC 5.6.2.-]
SMARCA2 (540904): probable global transcription activator SNF2L2 [K11647; EC 5.6.2.-]
SMARCB1 (537412): SWI/SNF-related matrix-associated actin-dependent regulator of chromatin subfamily B member 1 [K11648]
SMARCC2 (509060): SWI/SNF complex subunit SMARCC2 [K11649]
SMARCC1 (522045): SWI/SNF complex subunit SMARCC1 isoform X1 [K11649]
SMARCD1 (533232): SWI/SNF-related matrix-associated actin-dependent regulator of chromatin subfamily D member 1 [K11650]
SMARCD3 (777769): SWI/SNF-related matrix-associated actin-dependent regulator of chromatin subfamily D member 3 [K11650]
SMARCD2 (789613): SWI/SNF-related matrix-associated actin-dependent regulator of chromatin subfamily D member 2 [K11650]
SMARCE1 (540910): SWI/SNF-related matrix-associated actin-dependent regulator of chromatin subfamily E member 1 [K11651]
ACTL6B (504476): actin-like protein 6B [K11652]
ARID1B (505229): AT-rich interactive domain-containing protein 1B isoform X1 [K11653]
ARID1A (540181): AT-rich interactive domain-containing protein 1A [K11653]
SMARCA5 (537503): SWI/SNF-related matrix-associated actin-dependent regulator of chromatin subfamily A member 5 [K11654; EC 5.6.2.-]
BAZ1A (540621): bromodomain adjacent to zinc finger domain protein 1A [K11655]
CHRAC1 (510942): chromatin accessibility complex protein 1 [K11656]
RSF1 (541248): remodeling and spacing factor 1 isoform X3 [K11657]
BAZ1B (508442): tyrosine-protein kinase BAZ1B [K11658]
RBBP7 (537402): histone-binding protein RBBP7 [K11659]
MTA1 (511438): metastasis-associated protein MTA1 isoform X1 [K11660]
MTA3 (512854): metastasis-associated protein MTA3 [K11660]
MTA2 (515389): metastasis-associated protein MTA2 [K11660]
SRCAP (132343897): LOW QUALITY PROTEIN: helicase SRCAP [K11661; EC 5.6.2.-]
ACTR6 (613596): actin-related protein 6 [K11662]
ZNHIT1 (514997): zinc finger HIT domain-containing protein 1 [K11663]
VPS72 (534883): vacuolar protein sorting-associated protein 72 homolog [K11664]
INO80 (505992): chromatin-remodeling ATPase INO80 [K11665; EC 5.6.2.-]
INO80B (509187): INO80 complex subunit B [K11666]
INO80C (533426): INO80 complex subunit C [K11667]
INO80D (527199): INO80 complex subunit D [K11668]
INO80E (614852): INO80 complex subunit E [K11669]
TFPT (506610): TCF3 fusion partner homolog [K11670]
NFRKB (510304): nuclear factor related to kappa-B-binding protein isoform X3 [K11671]
ACTR5 (100297865): actin-related protein 5 [K11672]
ACTR8 (615133): actin-related protein 8 [K11673]
MCRS1 (514410): microspherule protein 1 [K11674]
BRD7 (526153): bromodomain-containing protein 7 [K11723]
SMARCA1 (535439): probable global transcription activator SNF2L1 [K11727; EC 5.6.2.-]
BPTF (532986): nucleosome-remodeling factor subunit BPTF isoform X12 [K11728]
PBRM1 (506557): protein polybromo-1 [K11757]
ARID2 (517876): AT-rich interactive domain-containing protein 2 [K11765]
DPF2 (513235): zinc finger protein ubi-d4 [K13196]
BAZ2A (509799): bromodomain adjacent to zinc finger domain protein 2A [K15224]
SS18 (540947): protein SSXT [K15623]
SS18L1 (768207): calcium-responsive transactivator [K15623]
BRD9 (615865): bromodomain-containing protein 9 [K22184]
PHF10 (507648): PHD finger protein 10 [K22197]
DPF1 (515409): zinc finger protein neuro-d4 [K22198]
DPF3 (787359): zinc finger protein DPF3 isoform X3 [K22198]
GATAD2B (505039): transcriptional repressor p66-beta [K23194]
GATAD2A (508384): transcriptional repressor p66-alpha [K23194]
PHF6 (518186): PHD finger protein 6 [K23310]
BACC1 (512885): chromatin complexes subunit BAP18 [K23406]
BCL7B (615062): B-cell CLL/lymphoma 7 protein family member B [K25605]
BCL7A (616240): B-cell CLL/lymphoma 7 protein family member A isoform X1 [K25605]
BCL7C (618295): B-cell CLL/lymphoma 7 protein family member C [K25605]
BICRA (531868): BRD4-interacting chromatin-remodeling complex-associated protein isoform X1 [K25612]
BICRAL (540169): BRD4-interacting chromatin-remodeling complex-associated protein-like [K25613]
CECR2 (517202): chromatin remodeling regulator CECR2 [K25830]
BAZ2B (535498): bromodomain adjacent to zinc finger domain protein 2B [K26167]
CDK2AP1 (615387): cyclin-dependent kinase 2-associated protein 1 [K26454]
CDK2AP2 (517206): cyclin-dependent kinase 2-associated protein 2 [K26455]
